EMBL GEMs Pontibacter actiniarum DSM 19842: Transport, extracellular
Organism: Pontibacter actiniarum DSM 19842
31 reactions and 30 genes.
The model file names no subsystems; reactions are grouped by the subsystem or pathway that their identifiers have in BiGG, VMH, KEGG or MetaCyc, so a group may be only a fragment of its pathway.

reaction | equation | compartment | EC | gene rule | PMID
Acetaldehyde reversible transport | Acetaldehyde [extracellular space] ⇌ Acetaldehyde [cytosol] | several | - | none (spontaneous) | -
L alanine reversible transport via proton symport | L-Alanine [extracellular space] + H+ [extracellular space] ⇌ L-Alanine [cytosol] + H+ [cytosol] | several | - | WP_025604674.1 or WP_025608802.1 | -
Alanine-Sodium symporter | L-Alanine [extracellular space] + Sodium [extracellular space] → L-Alanine [cytosol] + Sodium [cytosol] | several | - | WP_025608802.1 | -
L arganine reversible transport via proton symport | L-Arginine [extracellular space] + H+ [extracellular space] → L-Arginine [cytosol] + H+ [cytosol] | several | - | WP_025606680.1 | -
Benzoate transport (diffusion) | Benzoate [extracellular space] ⇌ Benzoate [cytosol] | several | - | none (spontaneous) | -
Choline transport via proton symport | Choline [extracellular space] + H+ [extracellular space] ⇌ Choline [cytosol] + H+ [cytosol] | several | - | WP_025604815.1 | -
CO2 transporter via diffusion | CO2 [extracellular space] ⇌ CO2 [cytosol] | several | - | none (spontaneous) | -
Deoxyadenosine transport in via proton symport | Deoxyadenosine [extracellular space] + H+ [extracellular space] → Deoxyadenosine [cytosol] + H+ [cytosol] | several | - | WP_025606194.1 | -
Deoxycytidine transport in via proton symport | Deoxycytidine [extracellular space] + H+ [extracellular space] → Deoxycytidine [cytosol] + H+ [cytosol] | several | - | WP_025606194.1 | -
Deoxyuridine transport in via proton symport | Deoxyuridine [extracellular space] + H+ [extracellular space] → Deoxyuridine [cytosol] + H+ [cytosol] | several | - | WP_025606194.1 | -
Ethanolamine transport via diffusion  extracellular | Ethanolamine [extracellular space] ⇌ Ethanolamine [cytosol] | several | - | - | -
D-glucose transport in via proton symport | D-Glucose [extracellular space] + H+ [extracellular space] → D-Glucose [cytosol] + H+ [cytosol] | several | - | WP_025606530.1 | -
Glyceraldehyde facilitated diffusion | D-Glyceraldehyde [extracellular space] ⇌ D-Glyceraldehyde [cytosol] | several | - | WP_025607251.1 | -
Glycerol transport via channel | Glycerol [cytosol] ⇌ Glycerol [extracellular space] | several | - | WP_025607251.1 | -
Glycine reversible transport via proton symport | Glycine [extracellular space] + H+ [extracellular space] ⇌ Glycine [cytosol] + H+ [cytosol] | several | - | WP_025608802.1 | -
H2O transport via diffusion | H2O [extracellular space] ⇌ H2O [cytosol] | several | - | none (spontaneous) | -
H2St | Hydrogen sulfide [extracellular space] ⇌ Hydrogen sulfide [cytosol] | several | - | none (spontaneous) | -
Potassium reversible transport  via proton symport | H+ [extracellular space] + Potassium [extracellular space] → H+ [cytosol] + Potassium [cytosol] | several | - | WP_025604116.1 or WP_025605187.1 or WP_025609164.1 or (WP_025603984.1 and WP_025609164.1) | -
Lactose transport via proton symport | H+ [extracellular space] + Lactose [extracellular space] ⇌ H+ [cytosol] + Lactose [cytosol] | several | - | - | -
Sodium proton antiporter  HNA is 11 | Sodium [cytosol] + H+ [extracellular space] → H+ [cytosol] + Sodium [extracellular space] | several | - | WP_025605574.1 or WP_025605576.1 or WP_025605578.1 or WP_025605580.1 or WP_025605581.1 or WP_025605583.1 or WP_025606382.1 or WP_025608767.1 or WP_025608803.1 or WP_036775683.1 | -
Ammonia reversible transport | Ammonium [extracellular space] ⇌ Ammonium [cytosol] | several | - | WP_025606538.1 (can also be spontaneous) | -
NO transport (diffusion) | Nitric oxide [extracellular space] ⇌ Nitric oxide [cytosol] | several | - | - | -
O2 transport  diffusion | O2 [extracellular space] ⇌ O2 [cytosol] | several | - | none (spontaneous) | -
Phosphate reversible transport via symport | H+ [extracellular space] + Phosphate [extracellular space] ⇌ H+ [cytosol] + Phosphate [cytosol] | several | - | WP_025604155.1 | -
L proline reversible transport via proton symport | H+ [extracellular space] + L-Proline [extracellular space] ⇌ H+ [cytosol] + L-Proline [cytosol] | several | - | WP_025605565.1 or WP_025606107.1 | -
Na+/Proline-L symporter | Sodium [extracellular space] + L-Proline [extracellular space] → Sodium [cytosol] + L-Proline [cytosol] | several | - | WP_025605565.1 or WP_025607286.1 or WP_025607696.1 | -
Putrescine/ornithine antiporter | Ornithine [cytosol] + Putrescine [extracellular space] ⇌ Putrescine [cytosol] + Ornithine [extracellular space] | several | - | WP_025607710.1 | -
SO4t4 2 | 2 Sodium [extracellular space] + Sulfate [extracellular space] → 2 Sodium [cytosol] + Sulfate [cytosol] | several | - | WP_025608676.1 | -
Spermidine transport out via proton antiport | Spermidine [cytosol] + H+ [extracellular space] → H+ [cytosol] + Spermidine [extracellular space] | several | - | WP_025607901.1 | -
Urea transport via facilitate diffusion | Urea [extracellular space] ⇌ Urea [cytosol] | several | - | WP_025607251.1 | -
Uridine transport in via proton symport | H+ [extracellular space] + Uridine [extracellular space] → H+ [cytosol] + Uridine [cytosol] | several | - | WP_025606194.1 | -